Phosphotransferase system (PTS) - Aquiluna borgnonia
KEGG pathway aqg02060
Organism: Aquiluna borgnonia (Prokaryotes > Bacteria > Actinomycetota > Aquiluna)
The steps and any description are KEGG's general ones. This genome's genes are matched to them by orthology.
Class: Environmental Information Processing > Membrane transport

The phosphoenolpyruvate (PEP)-dependent phosphotransferase system (PTS) is a major mechanism used by bacteria for uptake of carbohydrates, particularly hexoses, hexitols, and disaccharides, where the source of energy is from PEP. The PTS consists of two general components, enzyme I (EI) and histidine phosphocarrier protein (HPr), and of membrane-bound sugar specific permeases (enzymes II). Each enzyme II (EII) complex consists of one or two hydrophobic integral membrane domains (domains C and D) and two hydrophilic domains (domains A and B). EII complexes may exist as distinct proteins or as a single multidomain protein. The PTS catalyzes the uptake of carbohydrates and their conversion into their respective phosphoesters during transport. There are four successive phosphoryl transfers in the PTS. Initial autophosphorylation of EI, using PEP as a substrate, is followed by transfer of the phosphoryl group from EI to HPr. EIIA catalyzes the self-phosphoryl transfer from HPr after which the phosphoryl group is transferred to histidine or cysteine residues of EIIB. The sugar is transported through the membrane-bound EIIC and is phosphorylated by the appropriate sugar-specific EIIB.

[Interactions and regulation (reference wiring, genes placed by orthology)]
* HRU87_01010 [ptsI] activates HRU87_01005 [ptsH] by phosphorylation.
* HRU87_01005 [ptsH] activates HRU87_01240 [cmtB] and HRU87_01245 [ulaB] by phosphorylation.
* HRU87_01240 [cmtB] is linked to D-Mannitol 1-phosphate (relation type not given).
* HRU87_01245 [ulaB] is linked to L-Ascorbate 6-phosphate (relation type not given).
* HRU87_01005 [ptsH] activates HRU87_06860 [fruB] by phosphorylation.
* HRU87_02000 [fruK] is linked to beta-D-Fructose 1,6-bisphosphate (relation type not given).
* Mannitol is linked to HRU87_01240 [cmtB] (relation type not given).
* Ascorbate is linked to HRU87_01245 [ulaB] (relation type not given).

[Genes]
* HRU87_01010: phosphoenolpyruvate--protein phosphotransferase [K08483; EC 2.7.3.9]
* HRU87_01005: HPr family phosphocarrier protein [K02784]
* HRU87_01240: PTS sugar transporter subunit IIA [K02798; EC 2.7.1.197]
* HRU87_01245: PTS sugar transporter subunit IIB [K02822; EC 2.7.1.194]
* HRU87_06860: PTS sugar transporter subunit IIA [K02768; EC 2.7.1.202]
* HRU87_02000: 1-phosphofructokinase family hexose kinase [K00882; EC 2.7.1.56]
